RRAGA: predicted functional interactions
Reactome functional interaction network. Organism: Homo sapiens.

RRAGA has a predicted functional interaction (classifier score) with RAB7A (0.91), TFEB (0.89).